# RNA biosynthesis > RNA polymerase II-dependent transcription > transcription co-activation > MEDIATOR complex > head module > component MED19

Organism: Calamus simplicifolius
Source: MapMan bin assignment (PLAZA 5.0)

Genes assigned to this bin (4):
CALSI_Maker00020310 CALSI_Maker00026523 CALSI_Maker00035969 CALSI_Maker00049683

Identifier: 15.3.4.4.1.6
Parent bin: RNA biosynthesis > RNA polymerase II-dependent transcription > transcription co-activation > MEDIATOR complex > head module
